Pathway: Cysteine and methionine metabolism - Pseudidiomarina andamanensis
KEGG pathway panm00270
Organism: Pseudidiomarina andamanensis (Prokaryotes > Bacteria > other Gammaproteobacteria > Pseudidiomarina)
The steps and any description are KEGG's general ones. This genome's genes are matched to them by orthology.
Only part of this genome's gene assignments is listed here.
Class: Metabolism > Amino acid metabolism

[Methionine degradation (module M00035, partly present)]
1) L-Methionine => S-Adenosyl-L-methionine. Orthophosphate + Diphosphate + S-Adenosyl-L-methionine <=> ATP + L-Methionine + H2O (R00177, EC 2.5.1.6). Catalysed by S-adenosylmethionine synthetase: metK (D3795_06615).
2) S-Adenosyl-L-methionine => S-Adenosyl-L-homocysteine. S-Adenosyl-L-methionine + DNA cytosine <=> S-Adenosyl-L-homocysteine + 5-Methylcytosine in DNA (R04858, EC 2.1.1.37). Catalysed by DNA (cytosine-5)-methyltransferase 1: dcm (D3795_04555).
3) S-Adenosyl-L-homocysteine => L-Homocysteine. Reaction R00192.
4) L-Serine + L-Homocysteine => L-Cystathionine. Reaction R01290.

[Further reactions]
* 5'-Methylthioadenosine => S-Methyl-5-thio-D-ribose 1-phosphate. 5'-Methylthioadenosine + Orthophosphate <=> Adenine + S-Methyl-5-thio-D-ribose 1-phosphate (R01402, EC 2.4.2.28). Catalysed by purine-nucleoside/S-methyl-5'-thioadenosine phosphorylase / adenosine deaminase: pgeF (D3795_05900).
* L-Homoserine <=> O-Succinyl-L-homoserine. Succinyl-CoA + L-Homoserine <=> CoA + O-Succinyl-L-homoserine (R01777, EC 2.3.1.46). Catalysed by homoserine O-acetyltransferase/O-succinyltransferase: D3795_07525.
* L-Serine <=> O-Acetyl-L-serine. L-Serine + Acetyl-CoA <=> O-Acetyl-L-serine + CoA (R00586, EC 2.3.1.30). Catalysed by serine O-acetyltransferase: cysE (D3795_09255).
* L-Homoserine => O-Acetyl-L-homoserine. Acetyl-CoA + L-Homoserine <=> CoA + O-Acetyl-L-homoserine (R01776, EC 2.3.1.31). Catalysed by homoserine O-acetyltransferase/O-succinyltransferase: D3795_07525.
* (S)-2-Aminobutanoate => gamma-L-Glutamyl-L-2-aminobutyrate. ATP + L-Glutamate + (S)-2-Aminobutanoate <=> ADP + Orthophosphate + gamma-L-Glutamyl-L-2-aminobutyrate (R10993, EC 6.3.2.2). Catalysed by glutamate---cysteine ligase: D3795_04995.
* Mercaptopyruvate => Pyruvate. Mercaptopyruvate + Thioredoxin <=> Hydrogen sulfide + Pyruvate + Thioredoxin disulfide (R03105, EC 2.8.1.2). Catalysed by thiosulfate/3-mercaptopyruvate sulfurtransferase: D3795_01305.
* O-Phospho-L-serine <=> 3-Phosphonooxypyruvate. O-Phospho-L-serine + 2-Oxoglutarate <=> 3-Phosphonooxypyruvate + L-Glutamate (R04173, EC 2.6.1.52). Catalysed by phosphoserine aminotransferase: serC (D3795_03505).

[Modules complete in this genome]
* Cysteine biosynthesis, serine => cysteine (M00021)
